A KEGG organism pathway
Organism: Georgenia sp. TF02-10 (Prokaryotes > Bacteria > Actinomycetota > Georgenia)
Projected from a reference pathway through KEGG orthologs, so not all of it need apply to this organism.
Only part of this genome's gene assignments is listed here.

## Genes
* MF406_12495: ATP-dependent DNA ligase [K01971; EC 6.5.1.1]

This pathway is Non-homologous end-joining - Georgenia sp. TF02-10.
KEGG pathway gew03450
Class: Genetic Information Processing > Replication and repair
